RNA biosynthesis > RNA polymerase II-dependent transcription > transcription co-activation > TFIId complex > component HAF/TAF1
Carica papaya, MapMan bin assignment (PLAZA 5.0)

Identifier: 15.3.4.2.2
Parent bin: RNA biosynthesis > RNA polymerase II-dependent transcription > transcription co-activation > TFIId complex

Genes assigned to this bin (1):
- Cpa.g.sc177.20
